One subsystem of EMBL GEMs Enterovibrio norvegicus DSM 15893, a genome-scale metabolic model of Enterovibrio norvegicus DSM 15893: 15 reactions and 26 genes.
The model file names no subsystems; reactions are grouped by the subsystem or pathway that their identifiers have in BiGG, VMH, KEGG or MetaCyc, so a group may be only a fragment of its pathway.

- D-Glycerate 2-phosphate <=> H2O + Phosphoenolpyruvate in the cytosol. Enolase (EC 4.2.1.11), encoded by eno [WP_017011833_1].
- ADP + H+ + Phosphoenolpyruvate => ATP + Pyruvate in the cytosol. Pyruvate kinase (EC 2.7.1.40), encoded by fabF [WP_017010175_1] or pyk [WP_017010968_1] or pykF [WP_017011281_1].
- CoA + NAD+ + Pyruvate => Acetyl-CoA + CO2 + NADH in the cytosol. Pyruvate dehydrogenase (EC 2.3.1.12), encoded by lpdA [WP_017009888_1] and aceE [WP_017015885_1] and aceF [WP_074928456_1].
- CoA + Pyruvate + 2 Oxidized ferredoxin => Acetyl-CoA + CO2 + H+ + 2 Reduced ferredoxin in the cytosol. Pyruvate-ferredoxin oxidoreductase (EC 1.2.7.1, 1.2.7.11), no gene assigned.
- ATP + H2O + Pyruvate => AMP + 2 H+ + Phosphoenolpyruvate + Phosphate in the cytosol. Phosphoenolpyruvate synthase (EC 2.7.9.2), encoded by ppsA [WP_017012897_1].
- ATP + D-Glucose => ADP + D-Glucose 6-phosphate + H+ in the cytosol. Hexokinase (D-glucose:ATP) (EC 2.7.1.2), encoded by nagC [WP_017008809_1] or BM082_RS16875 [WP_017014953_1] or mlc [WP_074925095_1].
- D-Glucose 6-phosphate <=> D-Fructose 6-phosphate in the cytosol. Glucose-6-phosphate isomerase (EC 5.3.1.9), encoded by pgi [WP_017013292_1].
- ATP + D-Fructose 6-phosphate => ADP + D-Fructose 1,6-bisphosphate + H+ in the cytosol. Phosphofructokinase (EC 2.7.1.11), encoded by pfkA [WP_017009551_1].
- D-Fructose 1,6-bisphosphate <=> Dihydroxyacetone phosphate + Glyceraldehyde 3-phosphate in the cytosol. Fructose-bisphosphate aldolase (EC 4.1.2.13), encoded by fbaA [WP_016960320_1] or BM082_RS01510 [WP_017013908_1].
- Dihydroxyacetone phosphate <=> Glyceraldehyde 3-phosphate in the cytosol. Triose-phosphate isomerase (EC 5.3.1.1), encoded by tpiA [WP_017009559_1].
- Glyceraldehyde 3-phosphate + NAD+ + Phosphate <=> 3-Phospho-D-glyceroyl phosphate + H+ + NADH in the cytosol. Glyceraldehyde-3-phosphate dehydrogenase (EC 1.2.1.59), encoded by gap [WP_017012080_1] or BM082_RS03020 [WP_017014813_1] or BM082_RS16935 [WP_017014947_1].
- 3-Phospho-D-glyceroyl phosphate + H+ + NADPH => Glyceraldehyde 3-phosphate + NADP+ + Phosphate in the cytosol. Glyceraldehyde-3-phosphate dehydrogenase (NAD(P)+) (phosphorylating) (EC 1.2.1.59), encoded by BM082_RS03020 [WP_017014813_1].
- 3-Phospho-D-glycerate + ATP <=> 3-Phospho-D-glyceroyl phosphate + ADP in the cytosol. Phosphoglycerate kinase (EC 2.7.2.3), encoded by BM082_RS18875 [WP_017011785_1].
- D-Fructose 1,6-bisphosphate + H2O => D-Fructose 6-phosphate + Phosphate in the cytosol. Fructose-bisphosphatase (EC 3.1.3.11), encoded by fbp [WP_017012173_1] or glpX [WP_074926725_1].
- D-Glycerate 2-phosphate <=> 3-Phospho-D-glycerate in the cytosol. Phosphoglycerate mutase (EC 5.4.2.12), encoded by BM082_RS02040 [WP_017010513_1] or BM082_RS03625 [WP_017015240_1] or gpmM [WP_017016238_1] or apgM [WP_074925429_1].

Subsystem: Glycolysis / Gluconeogenesis